Organism: Micromonospora auratinigra. Proteins placed by automatic annotation (unreviewed entries).

Sub-pathway: malonyl-CoA from acetyl-CoA
Step 1 of 1: acetyl-CoA carboxytransferase (EC 2.1.3.15). Genes: accA (GA0070611_1910, A0A1A8ZEE9), accD (GA0070611_2113, A0A1A8ZFS0)
  N(6)-carboxybiotinyl-L-lysyl-[protein] + acetyl-CoA = N(6)-biotinyl-L-lysyl-[protein] + malonyl-CoA [RHEA:54728]

Pathway: malonyl-CoA biosynthesis (lipid metabolism) in Micromonospora auratinigra.
